GMP biosynthesis in Massilia timonae CCUG 45783

Class: Purine metabolism. Proteins placed by automatic annotation (unreviewed entries).

Sub-pathway: GMP from XMP (L-Gln route)
Step 1 of 1: GMP synthase (glutamine-hydrolyzing) (EC 6.3.5.2). Genes: guaA (HMPREF9710_02989, K9DSV6)
  XMP + L-glutamine + ATP + H2O = GMP + L-glutamate + AMP + diphosphate + 2 H(+) [RHEA:11680]
